Isopentenyl diphosphate biosynthesis via mevalonate pathway in Enteractinococcus helveticum

Class: Isoprenoid biosynthesis. Proteins placed by automatic annotation (unreviewed entries).

Other members. Genes: A6F49_09560 (A0A1B7LZW8), A6F49_09570 (A0A1B7LZX7)
